A KEGG organism pathway
Organism: Pseudomonas mandelii (Prokaryotes > Bacteria > other Gammaproteobacteria > Pseudomonas)
Projected from a reference pathway through KEGG orthologs, so not all of it need apply to this organism.

Reaction sequence 1
Step 1: L-Valine <=> 3-Methyl-2-oxobutanoic acid. L-Valine + 2-Oxoglutarate <=> 3-Methyl-2-oxobutanoic acid + L-Glutamate (R01214, EC 2.6.1.42). Catalysed by branched-chain amino acid aminotransferase: OU5_6087.
Step 2: 3-Methyl-2-oxobutanoic acid => 2-Dehydropantoate. 5,10-Methylenetetrahydrofolate + 3-Methyl-2-oxobutanoic acid + H2O <=> Tetrahydrofolate + 2-Dehydropantoate (R01226, EC 2.1.2.11). Catalysed by 3-methyl-2-oxobutanoate hydroxymethyltransferase: panB (OU5_4376).
Step 3: 2-Dehydropantoate <=> (R)-Pantoate. (R)-Pantoate + NADP+ <=> 2-Dehydropantoate + NADPH + H+ (R02472, EC 1.1.1.169). Catalysed by 2-dehydropantoate 2-reductase: OU5_1558, OU5_1592, OU5_4862.
Step 4: New starting compound: L-Aspartate => beta-Alanine. L-Aspartate <=> beta-Alanine + CO2 (R00489, EC 4.1.1.11). Catalysed by aspartate 1-decarboxylase: panD (OU5_4374).
Step 5: (R)-Pantoate + beta-Alanine => Pantothenate. ATP + (R)-Pantoate + beta-Alanine <=> AMP + Diphosphate + Pantothenate (R02473, EC 6.3.2.1). Catalysed by pantoate--beta-alanine ligase: panC (OU5_4375).

Reaction sequence 2
Step 1: Uracil <=> 5,6-Dihydrouracil. 5,6-Dihydrouracil + NAD+ <=> Uracil + NADH + H+ (R00977, EC 1.3.1.1). Catalysed by dihydropyrimidine dehydrogenase (NAD+) subunit PreT: OU5_6136; dihydropyrimidine dehydrogenase (NAD+) subunit PreA: OU5_6135.
Step 2: 5,6-Dihydrouracil => 3-Ureidopropionate. 5,6-Dihydrouracil + H2O <=> 3-Ureidopropionate (R02269, EC 3.5.2.2). Catalysed by dihydropyrimidinase: OU5_6137.
Step 3: 3-Ureidopropionate => beta-Alanine. 3-Ureidopropionate + H2O <=> beta-Alanine + CO2 + Ammonia (R00905, EC 3.5.1.6). Catalysed by beta-ureidopropionase / N-carbamoyl-L-amino-acid hydrolase: OU5_6140.
Step 4: New starting compound: Thymine => (R)-5,6-Dihydrothymine. (R)-5,6-Dihydrothymine + NAD+ <=> Thymine + NADH + H+ (R11026, EC 1.3.1.1). Catalysed by dihydropyrimidine dehydrogenase (NAD+) subunit PreT: OU5_6136; dihydropyrimidine dehydrogenase (NAD+) subunit PreA: OU5_6135.
Step 5: (R)-5,6-Dihydrothymine => (R)-3-Ureidoisobutyrate. (R)-5,6-Dihydrothymine + H2O <=> (R)-3-Ureidoisobutyrate (R03055, EC 3.5.2.2). Catalysed by dihydropyrimidinase: OU5_6137.
Step 6: (R)-3-Ureidoisobutyrate => (R)-3-Amino-2-methylpropanoate. (R)-3-Ureidoisobutyrate + H2O <=> (R)-3-Amino-2-methylpropanoate + CO2 + Ammonia (R04666, EC 3.5.1.6). Catalysed by beta-ureidopropionase / N-carbamoyl-L-amino-acid hydrolase: OU5_6140.

Further reactions
D-4'-Phosphopantothenate => (R)-4'-Phosphopantothenoyl-L-cysteine. CTP + D-4'-Phosphopantothenate + L-Cysteine <=> CMP + Diphosphate + (R)-4'-Phosphopantothenoyl-L-cysteine (R04231, EC 6.3.2.5). Catalysed by phosphopantothenoylcysteine decarboxylase / phosphopantothenate---cysteine ligase: OU5_3613.
(R)-4'-Phosphopantothenoyl-L-cysteine => Pantetheine 4'-phosphate. (R)-4'-Phosphopantothenoyl-L-cysteine <=> Pantetheine 4'-phosphate + CO2 (R03269, EC 4.1.1.36). Catalysed by phosphopantothenoylcysteine decarboxylase / phosphopantothenate---cysteine ligase: OU5_3613.
Pantetheine 4'-phosphate <=> Dephospho-CoA. ATP + Pantetheine 4'-phosphate <=> Diphosphate + Dephospho-CoA (R03035, EC 2.7.7.3). Catalysed by pantetheine-phosphate adenylyltransferase: coaD (OU5_3817).
Dephospho-CoA => CoA. ATP + Dephospho-CoA <=> ADP + CoA (R00130, EC 2.7.1.24). Catalysed by dephospho-CoA kinase: coaE (OU5_4363).
3-Aminopropanal => beta-Alanine. 3-Aminopropanal + NAD+ + H2O <=> beta-Alanine + NADH + H+ (R00904, EC 1.2.1.3). Catalysed by aldehyde dehydrogenase (NAD+): OU5_0013, OU5_1974, OU5_6057.
Pantetheine 4'-phosphate <=> Dephospho-CoA. Dephospho-CoA + H2O <=> Pantetheine 4'-phosphate + AMP (R03036, EC 3.6.1.9). Catalysed by nucleoside triphosphate diphosphatase: OU5_5078.
Acyl-carrier protein => Pantetheine 4'-phosphate + Apo-[acyl-carrier protein]. Acyl-carrier protein + H2O <=> Pantetheine 4'-phosphate + Apo-[acyl-carrier protein] (R01623, EC 3.1.4.14). Catalysed by acyl carrier protein phosphodiesterase: OU5_2128.
Pyruvate => (S)-2-Acetolactate. (S)-2-Acetolactate + CO2 <=> 2 Pyruvate (R00226, EC 2.2.1.6). Catalysed by acetolactate synthase I/II/III large subunit: OU5_4400, OU5_4818; acetolactate synthase I/III small subunit: OU5_4401.
(S)-2-Acetolactate => (R)-2,3-Dihydroxy-3-methylbutanoate. (R)-2,3-Dihydroxy-3-methylbutanoate + NADP+ <=> (S)-2-Acetolactate + NADPH + H+ (R04439, EC 1.1.1.86). Catalysed by ketol-acid reductoisomerase: OU5_4402.
(R)-2,3-Dihydroxy-3-methylbutanoate => 3-Methyl-2-oxobutanoic acid. (R)-2,3-Dihydroxy-3-methylbutanoate <=> 3-Methyl-2-oxobutanoic acid + H2O (R04441, EC 4.2.1.9). Catalysed by dihydroxy-acid dehydratase: ilvD2 (OU5_5987), ilvD (OU5_3808).

The pathway described above: Pantothenate and CoA biosynthesis - Pseudomonas mandelii
KEGG pathway pman00770
Class: Metabolism > Metabolism of cofactors and vitamins

Modules complete in this genome
Valine/isoleucine biosynthesis, pyruvate => valine / 2-oxobutanoate => isoleucine (M00019)
Pyrimidine degradation, uracil => beta-alanine, thymine => 3-aminoisobutanoate (M00046)
Pantothenate biosynthesis, valine/L-aspartate => pantothenate (M00119)
